# Cellular respiration > oxidative phosphorylation > NADH dehydrogenase complex > non-core modules > component NDUFC1

Organism: Oryza sativa ssp. japonica
Source: MapMan bin assignment (PLAZA 5.0)

Genes assigned to this bin (1):
- LOC4347849 (uncharacterized LOC4347849)

Identifier: 2.4.1.4.6
Parent bin: Cellular respiration > oxidative phosphorylation > NADH dehydrogenase complex > non-core modules
